Pathway: Lipoic acid metabolism - Vibrio fluvialis
KEGG pathway vfl00785
Organism: Vibrio fluvialis (Prokaryotes > Bacteria > other Gammaproteobacteria > Vibrio)
Genes are placed on KEGG's reference pathway by orthology. The organism may not use every step.
Only part of this genome's gene assignments is listed here.
Class: Metabolism > Metabolism of cofactors and vitamins

Pyruvate oxidation, pyruvate => acetyl-CoA (module M00307, complete in this genome):
Step 1: Pyruvate + Thiamin diphosphate => 2-(alpha-Hydroxyethyl)thiamine diphosphate. Pyruvate + Thiamin diphosphate <=> 2-(alpha-Hydroxyethyl)thiamine diphosphate + CO2 (R00014, EC 1.2.4.1). Catalysed by pyruvate dehydrogenase E1 component: aceE (AL536_08205).
Step 2: 2-(alpha-Hydroxyethyl)thiamine diphosphate + Enzyme N6-(lipoyl)lysine <=> [Dihydrolipoyllysine-residue acetyltransferase] S-acetyldihydrolipoyllysine + Thiamin diphosphate (R03270, EC 1.2.4.1). Catalysed by pyruvate dehydrogenase E1 component: aceE.
Step 3: [Dihydrolipoyllysine-residue acetyltransferase] S-acetyldihydrolipoyllysine => Acetyl-CoA + Enzyme N6-(dihydrolipoyl)lysine. Acetyl-CoA + Enzyme N6-(dihydrolipoyl)lysine <=> CoA + [Dihydrolipoyllysine-residue acetyltransferase] S-acetyldihydrolipoyllysine (R02569, EC 2.3.1.12). Catalysed by pyruvate dehydrogenase E2 component (dihydrolipoyllysine-residue acetyltransferase): aceF (AL536_08210).
Alternative to steps 1-3: Pyruvate => Acetyl-CoA. Pyruvate + CoA + NAD+ <=> Acetyl-CoA + CO2 + NADH + H+ (R00209, EC 1.2.1.104). Catalysed by pyruvate dehydrogenase E1 component: aceE; dihydrolipoyl dehydrogenase: lpdA (AL536_08215); pyruvate dehydrogenase E2 component (dihydrolipoyllysine-residue acetyltransferase): aceF.
Step 4: Enzyme N6-(dihydrolipoyl)lysine <=> Enzyme N6-(lipoyl)lysine. Enzyme N6-(dihydrolipoyl)lysine + NAD+ <=> Enzyme N6-(lipoyl)lysine + NADH + H+ (R07618, EC 1.8.1.4). Catalysed by dihydrolipoyl dehydrogenase: lpdA.

Lipoic acid biosynthesis, plants and bacteria, octanoyl-ACP => dihydrolipoyl-E2/H (module M00881, complete in this genome):
Step 1: Octanoyl-[acp] => [Lipoyl-carrier protein E2]-N6-octanoyl-L-lysine. Octanoyl-[acp] + Lipoyl-carrier protein E2 <=> [Lipoyl-carrier protein E2]-N6-octanoyl-L-lysine + Acyl-carrier protein (R12427, EC 2.3.1.181). Catalysed by lipoyl(octanoyl) transferase: AL536_16460.
Step 2: [Lipoyl-carrier protein E2]-N6-octanoyl-L-lysine => Enzyme N6-(dihydrolipoyl)lysine. [Lipoyl-carrier protein E2]-N6-octanoyl-L-lysine + [Fe-S] cluster scaffold protein carrying a [4Fe-4S]2+ cluster + 2 S-Adenosyl-L-methionine + 2 Reduced [2Fe-2S] ferredoxin + 8 H+ <=> Enzyme N6-(dihydrolipoyl)lysine + [Fe-S] cluster scaffold protein + 2 Hydrogen sulfide + 4 Fe2+ + 2 L-Methionine + 2 5'-Deoxyadenosine + 2 Oxidized [2Fe-2S] ferredoxin (R12423, EC 2.8.1.8). Catalysed by lipoyl synthase: lipA (AL536_16465).
Step 3: From the substrate of step 1: Octanoyl-[acp] => [Glycine cleavage system H]-N6-octanoyl-L-lysine. Octanoyl-[acp] + Glycine cleavage system H <=> [Glycine cleavage system H]-N6-octanoyl-L-lysine + Acyl-carrier protein (R12428, EC 2.3.1.181). Catalysed by lipoyl(octanoyl) transferase: AL536_16460.
Step 4: [Glycine cleavage system H]-N6-octanoyl-L-lysine => Dihydrolipoylprotein. [Glycine cleavage system H]-N6-octanoyl-L-lysine + [Fe-S] cluster scaffold protein carrying a [4Fe-4S]2+ cluster + 2 S-Adenosyl-L-methionine + 2 Reduced [2Fe-2S] ferredoxin + 8 H+ <=> Dihydrolipoylprotein + [Fe-S] cluster scaffold protein + 2 Hydrogen sulfide + 4 Fe2+ + 2 L-Methionine + 2 5'-Deoxyadenosine + 2 Oxidized [2Fe-2S] ferredoxin (R12424, EC 2.8.1.8). Catalysed by lipoyl synthase: lipA.

Glycine cleavage system (module M00621, complete in this genome):
Step 1: Glycine + Lipoylprotein <=> [Protein]-S8-aminomethyldihydrolipoyllysine + CO2 (R03425, EC 1.4.4.2). Catalysed by glycine cleavage system P protein (glycine dehydrogenase): gcvP (AL536_01840).
Step 2: [Protein]-S8-aminomethyldihydrolipoyllysine + Tetrahydrofolate <=> Dihydrolipoylprotein + 5,10-Methylenetetrahydrofolate + Ammonia (R04125, EC 2.1.2.10). Catalysed by glycine cleavage system T protein (aminomethyltransferase): gcvT (AL536_01860).
Step 3: Dihydrolipoylprotein <=> Lipoylprotein. Dihydrolipoylprotein + NAD+ <=> Lipoylprotein + NADH + H+ (R03815, EC 1.8.1.4). Catalysed by dihydrolipoyl dehydrogenase: lpdA.
Step 4: From the substrate of step 2: Glycine + Tetrahydrofolate => Ammonia + 5,10-Methylenetetrahydrofolate. Glycine + Tetrahydrofolate + NAD+ <=> 5,10-Methylenetetrahydrofolate + Ammonia + CO2 + NADH + H+ (R01221, EC 1.4.1.27). Catalysed by glycine cleavage system P protein (glycine dehydrogenase): gcvP; dihydrolipoyl dehydrogenase: lpdA; glycine cleavage system T protein (aminomethyltransferase): gcvT; glycine cleavage system H protein: gcvH (AL536_01845).

Further reactions:
Links Enzyme N6-(dihydrolipoyl)lysine + 2-Methylpropanoyl-CoA and [Dihydrolipoyllysine-residue (2-methylpropanoyl)transferase] S-(2-methylpropanoyl)dihydrolipoyllysine. 2-Methylpropanoyl-CoA + Enzyme N6-(dihydrolipoyl)lysine <=> CoA + [Dihydrolipoyllysine-residue (2-methylpropanoyl)transferase] S-(2-methylpropanoyl)dihydrolipoyllysine (R02662, EC 2.3.1.168). Catalysed by 2-oxoisovalerate dehydrogenase E2 component (dihydrolipoyl transacylase): AL536_05055.
Links Enzyme N6-(dihydrolipoyl)lysine + (S)-2-Methylbutanoyl-CoA and [Dihydrolipoyllysine-residue (2-methylpropanoyl)transferase] S-(2-methylbutanoyl)dihydrolipoyllysine. (S)-2-Methylbutanoyl-CoA + Enzyme N6-(dihydrolipoyl)lysine <=> CoA + [Dihydrolipoyllysine-residue (2-methylpropanoyl)transferase] S-(2-methylbutanoyl)dihydrolipoyllysine (R03174, EC 2.3.1.168). Catalysed by 2-oxoisovalerate dehydrogenase E2 component (dihydrolipoyl transacylase): AL536_05055.
Links Enzyme N6-(dihydrolipoyl)lysine + 3-Methylbutanoyl-CoA and [Dihydrolipoyllysine-residue (2-methylpropanoyl)transferase] S-(3-methylbutanoyl)dihydrolipoyllysine. 3-Methylbutanoyl-CoA + Enzyme N6-(dihydrolipoyl)lysine <=> CoA + [Dihydrolipoyllysine-residue (2-methylpropanoyl)transferase] S-(3-methylbutanoyl)dihydrolipoyllysine (R04097, EC 2.3.1.168). Catalysed by 2-oxoisovalerate dehydrogenase E2 component (dihydrolipoyl transacylase): AL536_05055.
2-Oxoglutarate + Thiamin diphosphate => 3-Carboxy-1-hydroxypropyl-ThPP. 2-Oxoglutarate + Thiamin diphosphate <=> 3-Carboxy-1-hydroxypropyl-ThPP + CO2 (R00621, EC 1.2.4.2). Catalysed by 2-oxoglutarate dehydrogenase E1 component: AL536_10030.
3-Carboxy-1-hydroxypropyl-ThPP + Enzyme N6-(lipoyl)lysine <=> [Dihydrolipoyllysine-residue succinyltransferase] S-succinyldihydrolipoyllysine + Thiamin diphosphate (R03316, EC 1.2.4.2). Catalysed by 2-oxoglutarate dehydrogenase E1 component: AL536_10030.
Links Thiamin diphosphate + 3-Methyl-2-oxobutanoic acid and 2-Methyl-1-hydroxypropyl-ThPP. 3-Methyl-2-oxobutanoic acid + Thiamin diphosphate <=> 2-Methyl-1-hydroxypropyl-ThPP + CO2 (R07599, EC 1.2.4.4). Catalysed by 2-oxoisovalerate dehydrogenase E1 component subunit alpha: pdhA (AL536_05045); 2-oxoisovalerate dehydrogenase E1 component subunit beta: AL536_05050.
Links 2-Methyl-1-hydroxypropyl-ThPP + Enzyme N6-(lipoyl)lysine and Thiamin diphosphate + [Dihydrolipoyllysine-residue (2-methylpropanoyl)transferase] S-(2-methylpropanoyl)dihydrolipoyllysine. 2-Methyl-1-hydroxypropyl-ThPP + Enzyme N6-(lipoyl)lysine <=> [Dihydrolipoyllysine-residue (2-methylpropanoyl)transferase] S-(2-methylpropanoyl)dihydrolipoyllysine + Thiamin diphosphate (R07600, EC 1.2.4.4). Catalysed by 2-oxoisovalerate dehydrogenase E1 component subunit alpha: pdhA; 2-oxoisovalerate dehydrogenase E1 component subunit beta: AL536_05050.
Links Thiamin diphosphate + 4-Methyl-2-oxopentanoate and 3-Methyl-1-hydroxybutyl-ThPP. 4-Methyl-2-oxopentanoate + Thiamin diphosphate <=> 3-Methyl-1-hydroxybutyl-ThPP + CO2 (R07601, EC 1.2.4.4). Catalysed by 2-oxoisovalerate dehydrogenase E1 component subunit alpha: pdhA; 2-oxoisovalerate dehydrogenase E1 component subunit beta: AL536_05050.
Links 3-Methyl-1-hydroxybutyl-ThPP + Enzyme N6-(lipoyl)lysine and Thiamin diphosphate + [Dihydrolipoyllysine-residue (2-methylpropanoyl)transferase] S-(3-methylbutanoyl)dihydrolipoyllysine. 3-Methyl-1-hydroxybutyl-ThPP + Enzyme N6-(lipoyl)lysine <=> [Dihydrolipoyllysine-residue (2-methylpropanoyl)transferase] S-(3-methylbutanoyl)dihydrolipoyllysine + Thiamin diphosphate (R07602, EC 1.2.4.4). Catalysed by 2-oxoisovalerate dehydrogenase E1 component subunit alpha: pdhA; 2-oxoisovalerate dehydrogenase E1 component subunit beta: AL536_05050.
Links Thiamin diphosphate + (S)-3-Methyl-2-oxopentanoic acid and 2-Methyl-1-hydroxybutyl-ThPP. (S)-3-Methyl-2-oxopentanoic acid + Thiamin diphosphate <=> 2-Methyl-1-hydroxybutyl-ThPP + CO2 (R07603, EC 1.2.4.4). Catalysed by 2-oxoisovalerate dehydrogenase E1 component subunit alpha: pdhA; 2-oxoisovalerate dehydrogenase E1 component subunit beta: AL536_05050.
Links 2-Methyl-1-hydroxybutyl-ThPP + Enzyme N6-(lipoyl)lysine and Thiamin diphosphate + [Dihydrolipoyllysine-residue (2-methylpropanoyl)transferase] S-(2-methylbutanoyl)dihydrolipoyllysine. 2-Methyl-1-hydroxybutyl-ThPP + Enzyme N6-(lipoyl)lysine <=> [Dihydrolipoyllysine-residue (2-methylpropanoyl)transferase] S-(2-methylbutanoyl)dihydrolipoyllysine + Thiamin diphosphate (R07604, EC 1.2.4.4). Catalysed by 2-oxoisovalerate dehydrogenase E1 component subunit alpha: pdhA; 2-oxoisovalerate dehydrogenase E1 component subunit beta: AL536_05050.
[Dihydrolipoyllysine-residue succinyltransferase] S-glutaryldihydrolipoyllysine => Enzyme N6-(dihydrolipoyl)lysine + Glutaryl-CoA. Glutaryl-CoA + Enzyme N6-(dihydrolipoyl)lysine <=> CoA + [Dihydrolipoyllysine-residue succinyltransferase] S-glutaryldihydrolipoyllysine (R02571, EC 2.3.1.61). Catalysed by 2-oxoglutarate dehydrogenase E2 component (dihydrolipoamide succinyltransferase): AL536_10035.
[Dihydrolipoyllysine-residue succinyltransferase] S-succinyldihydrolipoyllysine => Succinyl-CoA + Enzyme N6-(dihydrolipoyl)lysine. Succinyl-CoA + Enzyme N6-(dihydrolipoyl)lysine <=> CoA + [Dihydrolipoyllysine-residue succinyltransferase] S-succinyldihydrolipoyllysine (R02570, EC 2.3.1.61). Catalysed by 2-oxoglutarate dehydrogenase E2 component (dihydrolipoamide succinyltransferase): AL536_10035.
(R)-Lipoate => Lipoyl-AMP. ATP + (R)-Lipoate <=> Diphosphate + Lipoyl-AMP (R07770, EC 6.3.1.20). Catalysed by lipoate---protein ligase: lplA (AL536_00315).
Octanoic acid => [Lipoyl-carrier protein E2]-N6-octanoyl-L-lysine. ATP + Octanoic acid + Lipoyl-carrier protein E2 <=> [Lipoyl-carrier protein E2]-N6-octanoyl-L-lysine + AMP + Diphosphate (R12429, EC 6.3.1.20). Catalysed by lipoate---protein ligase: lplA.
(R)-Lipoate => Lipoylprotein. ATP + (R)-Lipoate + Glycine cleavage system H <=> Lipoylprotein + AMP + Diphosphate (R12433, EC 6.3.1.20). Catalysed by lipoate---protein ligase: lplA.
Dihydrolipoate => Dihydrolipoyl-AMP. ATP + Dihydrolipoate <=> Dihydrolipoyl-AMP + Diphosphate (R12434). Catalysed by lipoate---protein ligase: lplA.
(R)-Lipoate => Enzyme N6-(lipoyl)lysine. ATP + (R)-Lipoate + Lipoyl-carrier protein E2 <=> Enzyme N6-(lipoyl)lysine + AMP + Diphosphate (R12449, EC 6.3.1.20). Catalysed by lipoate---protein ligase: lplA.

Modules complete in this genome:
Glycine cleavage system (M00621)
Pyruvate oxidation, pyruvate => acetyl-CoA (M00307)
Lipoic acid biosynthesis, plants and bacteria, octanoyl-ACP => dihydrolipoyl-E2/H (M00881)
